IMP biosynthesis via salvage pathway in Colletotrichum fructicola Nara gc5

Class: Purine metabolism. Proteins placed by automatic annotation (unreviewed entries).

Other members. Genes: ada1 (CGGC5_v013827, A0A7J6ILE7)
